A KEGG organism pathway
Organism: Acinetobacter wanghuae (Prokaryotes > Bacteria > other Gammaproteobacteria > Acinetobacter)
Projected from a reference pathway through KEGG orthologs, so not all of it need apply to this organism.

## Reactions
- 2-Hydroxy-2,4-pentadienoate => 4-Hydroxy-2-oxopentanoate. 2-Hydroxy-2,4-pentadienoate + H2O <=> 4-Hydroxy-2-oxopentanoate (R02601, EC 4.2.1.80). Catalysed by 2-keto-4-pentenoate hydratase: GFH30_01705.
- 4-Hydroxy-2-oxopentanoate => Pyruvate + Acetaldehyde. Acetaldehyde + Pyruvate <=> 4-Hydroxy-2-oxopentanoate (R00750, EC 4.1.3.39). Catalysed by 4-hydroxy-2-oxovalerate/4-hydroxy-2-oxohexanoate aldolase: dmpG (GFH30_01715).
- Acetaldehyde <=> Acetyl-CoA. Acetaldehyde + CoA + NAD+ <=> Acetyl-CoA + NADH + H+ (R00228, EC 1.2.1.10). Catalysed by acetaldehyde/propanal dehydrogenase: GFH30_01710.
- 2-Hydroxy-5-methyl-cis,cis-muconic semialdehyde => 2-Hydroxy-cis-hex-2,4-dienoate. 2-Hydroxy-5-methyl-cis,cis-muconic semialdehyde + H2O <=> Formate + 2-Hydroxy-cis-hex-2,4-dienoate (R05865, EC 3.7.1.9). Catalysed by 2-hydroxymuconate-semialdehyde hydrolase: GFH30_01725.
- 4-Hydroxy-2-oxohexanoic acid => Pyruvate + Propanal. Propanal + Pyruvate <=> 4-Hydroxy-2-oxohexanoic acid (R05298, EC 4.1.3.43). Catalysed by 4-hydroxy-2-oxovalerate/4-hydroxy-2-oxohexanoate aldolase: dmpG.
- Propanal <=> Propanoyl-CoA. Propanal + NAD+ + CoA <=> Propanoyl-CoA + NADH + H+ (R09097, EC 1.2.1.87). Catalysed by acetaldehyde/propanal dehydrogenase: GFH30_01710.

Name of this pathway: Xylene degradation - Acinetobacter wanghuae
KEGG pathway awg00622
Class: Metabolism > Xenobiotics biodegradation and metabolism
